S-adenosyl-L-methionine biosynthesis in Marine Group I thaumarchaeote SCGC AAA799-P11

Class: Amino-acid biosynthesis. Proteins placed by automatic annotation (unreviewed entries).

Other members. Genes: metK (AAA799P11_00779, A0A087S0K7)
